DUMP biosynthesis in Celeribacter neptunius

Class: Pyrimidine metabolism. Proteins placed by automatic annotation (unreviewed entries).

Sub-pathway: dUMP from dCTP (dUTP route)
Step 2 of 2: dUTP diphosphatase (EC 3.6.1.23). Genes: dut (SAMN04487991_1817, A0A1I3QH08)
  dUTP + H2O = dUMP + diphosphate + H(+) [RHEA:10248]
